One carbon pool by folate - Mycoplasma leachii PG50
KEGG pathway mlc00670
Organism: Mycoplasma leachii PG50 (Prokaryotes > Bacteria > Mycoplasmatota > Mycoplasma)
Projected from a reference pathway through KEGG orthologs, so not all of it need apply to this organism.
Class: Metabolism > Metabolism of cofactors and vitamins

[C1-unit interconversion, prokaryotes (module M00140, partly present)]
1. Tetrahydrofolate <=> 5,10-Methylenetetrahydrofolate. 5,10-Methylenetetrahydrofolate + Glycine + H2O <=> Tetrahydrofolate + L-Serine (R00945, EC 2.1.2.1). Catalysed by glycine hydroxymethyltransferase: glyA (MSB_A0124).
2. 5,10-Methylenetetrahydrofolate <=> 5,10-Methenyltetrahydrofolate. 5,10-Methylenetetrahydrofolate + NADP+ <=> 5,10-Methenyltetrahydrofolate + NADPH (R01220, EC 1.5.1.5). Catalysed by methylenetetrahydrofolate dehydrogenase (NADP+) / methenyltetrahydrofolate cyclohydrolase: MSB_A0732.
3. 5,10-Methenyltetrahydrofolate <=> 10-Formyltetrahydrofolate. 5,10-Methenyltetrahydrofolate + H2O <=> 10-Formyltetrahydrofolate + H+ (R01655, EC 3.5.4.9). Catalysed by methylenetetrahydrofolate dehydrogenase (NADP+) / methenyltetrahydrofolate cyclohydrolase: MSB_A0732.
4. 10-Formyltetrahydrofolate <=> Tetrahydrofolate. Reaction R00943. No gene is listed for this step.

[Further reactions]
* L-Methionine => S-Adenosyl-L-methionine. Orthophosphate + Diphosphate + S-Adenosyl-L-methionine <=> ATP + L-Methionine + H2O (R00177, EC 2.5.1.6). Catalysed by S-adenosylmethionine synthetase: metK (MSB_A0491).
* Folinic acid => 5,10-Methenyltetrahydrofolate. ATP + Folinic acid + H+ <=> ADP + Orthophosphate + 5,10-Methenyltetrahydrofolate (R02301, EC 6.3.3.2). Catalysed by 5-formyltetrahydrofolate cyclo-ligase: MSB_A0480.

[Other genes on the map]
* MSB_A0443: pyridine nucleotide-disulfide oxidoreductase [K00382; EC 1.8.1.4]
* lpdA (MSB_A0276): dihydrolipoyl dehydrogenase [K00382; EC 1.8.1.4]
